Alpha-ribazole biosynthesis in Nocardioides panzhihuensis

Class: Nucleoside biosynthesis. Proteins placed by automatic annotation (unreviewed entries).

Sub-pathway: alpha-ribazole from 5,6-dimethylbenzimidazole
Step 1 of 2: nicotinate-nucleotide--dimethylbenzimidazole phosphoribosyltransferase (EC 2.4.2.21). Genes: cobT (BJ988_003425, A0A7Z0DP18)
  5,6-dimethylbenzimidazole + nicotinate beta-D-ribonucleotide = alpha-ribazole 5'-phosphate + nicotinate + H(+) [RHEA:11196]
